Purine salvage in Rhodovastum atsumiense G2-11

Genome GCF_937425535.1 (Alphaproteobacteria); 3 of 5 orthologous groups present.

- XapA, Purine nucleoside phosphorylase (COG0005; EC 2.4.2.1): NBY65_RS03690 (WP_150045406.1, 295 aa)
- Apt, Adenine/guanine phosphoribosyltransferases (COG0503; EC 2.4.2.7): NBY65_RS08315 (WP_150040559.1, 171 aa)
- Hpt1, Hypoxanthine phosphoribosyltransferase (COG2236; EC  2.4.2.8;EC 2.4.2.22): NBY65_RS24895 (WP_150042746.1, 165 aa)
Not found in this genome: DeoD (COG0813), HptA (COG0634)
